L-lysine degradation via saccharopine pathway in Theileria parva

Class: Amino-acid degradation. Proteins placed by automatic annotation (unreviewed entries).

Other members. Genes: TP01_0262 (Q4N952)
